Pathway: Phenylalanine, tyrosine and tryptophan biosynthesis - Desmodus rotundus (common vampire bat)
KEGG pathway dro00400
Organism: Desmodus rotundus (common vampire bat) (Eukaryotes > Animals > Mammals > Chiroptera)
Derived from the reference map by orthology, which does not show that the pathway is active here.
Class: Metabolism > Amino acid metabolism

Reactions:
* Phenylpyruvate <=> L-Phenylalanine. L-Phenylalanine + 2-Oxoglutarate <=> Phenylpyruvate + L-Glutamate (R00694, EC 2.6.1.1, 2.6.1.5). Catalysed by tyrosine aminotransferase: TAT (112300770); aspartate aminotransferase, cytoplasmic: GOT1 (112300403), GOT1L1 (112306693); aspartate aminotransferase, mitochondrial: GOT2 (112296643).
* 3-(4-Hydroxyphenyl)pyruvate <=> L-Tyrosine. L-Tyrosine + 2-Oxoglutarate <=> 3-(4-Hydroxyphenyl)pyruvate + L-Glutamate (R00734, EC 2.6.1.1, 2.6.1.5). Catalysed by tyrosine aminotransferase: TAT; aspartate aminotransferase, cytoplasmic: GOT1, GOT1L1; aspartate aminotransferase, mitochondrial: GOT2.
* L-Phenylalanine => Phenylpyruvate. L-Phenylalanine + H2O + Oxygen <=> Phenylpyruvate + Ammonia + Hydrogen peroxide (R00689, EC 1.4.3.2). Catalysed by L-amino-acid oxidase: IL4I1 (112310093).
* L-Phenylalanine => L-Tyrosine. Tetrahydrobiopterin + L-Phenylalanine + Oxygen <=> Dihydrobiopterin + L-Tyrosine + H2O (R01795, EC 1.14.16.1). Catalysed by phenylalanine-4-hydroxylase: PAH (112321744).
* L-Tyrosine => 3-(4-Hydroxyphenyl)pyruvate. L-Tyrosine + H2O + Oxygen <=> 3-(4-Hydroxyphenyl)pyruvate + Ammonia + Hydrogen peroxide (R00729, EC 1.4.3.2). Catalysed by L-amino-acid oxidase: IL4I1.
